L-serine biosynthesis in Cohaesibacter marisflavi

Class: Amino-acid biosynthesis. Proteins placed by automatic annotation (unreviewed entries).

Sub-pathway: L-serine from 3-phospho-D-glycerate
Step 1 of 3: phosphoglycerate dehydrogenase (EC 1.1.1.95); 2-oxoglutarate reductase (EC 1.1.1.399). Genes: SAMN04488056_10787 (A0A1I5HRK7)
  (2R)-3-phosphoglycerate + NAD(+) = 3-phosphooxypyruvate + NADH + H(+) [RHEA:12641]
  (R)-2-hydroxyglutarate + NAD(+) = 2-oxoglutarate + NADH + H(+) [RHEA:49612]
Step 2 of 3: phosphoserine transaminase (EC 2.6.1.52). Genes: SAMN04488056_10786 (A0A1I5HST9)
  O-phospho-L-serine + 2-oxoglutarate = 3-phosphooxypyruvate + L-glutamate [RHEA:14329]
Step 3 of 3: phosphoserine phosphatase (EC 3.1.3.3). Genes: SAMN04488056_11079 (A0A1I5IYH2)
  O-phospho-D-serine + H2O = D-serine + phosphate [RHEA:24873]
  O-phospho-L-serine + H2O = L-serine + phosphate [RHEA:21208]
